5-phospho-alpha-D-ribose 1-diphosphate biosynthesis in Micromonospora lupini str. Lupac 08

Class: Metabolic intermediate biosynthesis. Proteins placed by automatic annotation (unreviewed entries).

Sub-pathway: 5-phospho-alpha-D-ribose 1-diphosphate from D-ribose 5-phosphate (route I)
Step 1 of 1: ribose-phosphate diphosphokinase (EC 2.7.6.1). Genes: prs (MILUP08_40835, I0KWH7)
  D-ribose 5-phosphate + ATP = 5-phospho-alpha-D-ribose 1-diphosphate + AMP + H(+) [RHEA:15609]
